Organism: Catharanthus roseus
Source: CroseusCyc enzyme list, placed on PMN pathways by enzyme name (computationally predicted pathway/genome database)

Reactions in order:
1. 2 ATP + hydrogen carbonate + ammonium => 2 ADP + phosphate + carbamoyl phosphate + 2 H+ (EC 6.3.4.16)
   enzyme: ammonia-dependent carbamoyl-phosphate synthase, encoded by CRO_130814, CRO_129309
2. L-ornithine + carbamoyl phosphate <=> H+ + L-citrulline + phosphate (EC 2.1.3.3)
   enzyme: ornithine carbamoyltransferase, encoded by CRO_127815
   follows step 5
3. L-aspartate + L-citrulline + ATP => H+ + L-arginino-succinate + diphosphate + AMP (EC 6.3.4.5)
   enzyme: argininosuccinate synthase, encoded by CRO_140849
4. L-arginino-succinate => L-arginine + fumarate (EC 4.3.2.1)
   enzyme: argininosuccinate lyase, encoded by CRO_113781
5. H2O + L-arginine => urea + L-ornithine (EC 3.5.3.1)
   enzyme: arginase, encoded by CRO_110043

Genes (6): CRO_130814, CRO_129309, CRO_127815, CRO_140849, CRO_113781, CRO_110043

This is the pathway urea cycle

Identifier: PWY-4984
Synonyms: Krebs ornithine cycle; Krebs-Henseleit cycle
Pathway class: Nitrogen Compound Metabolism
Evidence in the reference record: computational

Summary (from the reference record of this pathway):
General background: L-arginine is an essential protein amino acid which is involved in a variety of vital cellular and developmental functions and is metabolized in several pathways, e.g. in the urea cycle (this pathway). Arginine contributes to the biosynthesis of polyamines (compare superpathway of polyamine biosynthesis), represents a storage and transport form of nitrogen and is a precursor for the formation of the signaling molecule nitric oxide (NO) (see citrulline-nitric oxide cycle) [PMID 13958361]. It has been shown that in plants arginine embodies the highest amount of free amino acid nitrogen which can reach up to 50% in developing seedlings [PMID 16666818]. In this cycle urea is formed from two amino groups stemming from arginine and ammonia. In comparison to ammonia urea is a rather nontoxic compound and may serve as storage compound for recyclable nitrogen. About the pathway: Most but not all enzymes involved in the urea cycle have been characterized in plants. While information about argininosuccinate synthase and carbamoyl phosphate synthase (ammonia) remains sparse the three residual enzymes, ornithine carbamoyltransferase, argininosuccinate lyase and arginase have been distinguished in Arabidopsis thaliana. The cDNA encoding for ornithine carbamoyltransferase (OTC) catalyzing the formation of citrulline has been identified from a T-DNA-tagged mutant [PMID 10561504] and the argininosuccinate lyase, the enzyme that reversibly converts argininosuccinate to arginine and fumarate has been partially purified from Arabidopsis [PMID 17651442]. The last step in the pathway the hydrolyzation of arginine to form ornithine under the liberation of urea is catalyzed by arginase. The enzymatic activity has bee confirmed by functional complementation of an arginase-deficient yeast mutant [PMID 7770544]. Arginase has been localized to mitochondria in soybean [PMID 10787060] which is also expected to be the case for other plants. Therefore arginine must enter the mitochondrion for further metabolization (e.g. arginase), and the resulting ornithine is exported from this organelle indicating the existence of amino acid transporters involved in the pathway. Recently mitochondrial transporters specific for arginine have been found and characterized in Arabidopsis supporting the current view of the pathway [PMID 16730327].
